One subsystem of AGORA2 Erysipelatoclostridium ramosum ERR2221239, a genome-scale metabolic model of Erysipelatoclostridium ramosum ERR2221239, version 2.01: 7 reactions and 7 genes.

- Acetyl-CoA + L-glutamate → N-acetyl-L-glutamate(2-) + Coenzyme A + proton in the cytosol. N-acetylglutamate synthase (EC 2.3.1.1), encoded by ERR2221239.contigs.RAST.CDS.2976 or ERR2221239.contigs.RAST.CDS.766 or ERR2221239.contigs.RAST.CDS.1179.
- 2-acetamido-5-oxopentanoate + Nicotinamide adenine dinucleotide phosphate + hydrogenphosphate ⇌ N-acetyl-L-gamma-glutamyl phosphate(3-) + proton + Nicotinamide adenine dinucleotide phosphate - reduced in the cytosol. N-acetyl-g-glutamyl-phosphate reductase (EC 1.2.1.38), encoded by ERR2221239.contigs.RAST.CDS.1178.
- L-arginine + Water → Ornithine + Urea in the cytosol. Arginase (EC 3.5.3.1), encoded by ERR2221239.contigs.RAST.CDS.1543.
- Carbamoyl phosphate + Ornithine ⇌ L-citrulline + proton + hydrogenphosphate in the cytosol. ornithine carbamoyltransferase (EC 2.1.3.3), encoded by ERR2221239.contigs.RAST.CDS.1161.
- proton + Ornithine → Carbon dioxide + Putrescine in the cytosol. Ornithine Decarboxylase (EC 4.1.1.17), no gene assigned.
- S-Adenosylmethioninamine + Putrescine → 5-Methylthioadenosine + proton + Spermidine in the cytosol. Spermidine Synthase (EC 2.5.1.16), encoded by ERR2221239.contigs.RAST.CDS.1469.
- L-Glutamate 5-semialdehyde → 1-Pyrroline-5-carboxylate + Water + proton in the cytosol. L-Glutamate 5-Semialdehyde Dehydratase (Spontaneous), no gene assigned.

Genes: ERR2221239.contigs.RAST.CDS.2976, ERR2221239.contigs.RAST.CDS.766, ERR2221239.contigs.RAST.CDS.1179, ERR2221239.contigs.RAST.CDS.1178, ERR2221239.contigs.RAST.CDS.1543, ERR2221239.contigs.RAST.CDS.1161, ERR2221239.contigs.RAST.CDS.1469

Subsystem: Urea cycle